# Thyroid hormone signaling pathway - Bison bison bison (American bison)
KEGG pathway bbis04919
Organism: Bison bison bison (American bison) (Eukaryotes > Animals > Mammals > Artiodactyla)
Derived from the reference map by orthology, which does not show that the pathway is active here.
Class: Organismal Systems > Endocrine system

The thyroid hormones (THs) are important regulators of growth, development and metabolism. The action of TH is mainly mediated by T3 (3,5,3'-triiodo-L-thyronine). Thyroid hormones, L-thyroxine (T4) and T3 enter the cell through transporter proteins. Although the major form of TH in the blood is T4, it is converted to the more active hormone T3 within cells. T3 binds to nuclear thyroid hormone receptors (TRs), which functions as a ligand-dependent transcription factor and controls the expression of target genes (genomic action). Nongenomic mechanisms of action is initiated at the integrin receptor. The plasma membrane alpha(v)beta(3)-integrin has distinct binding sites for T3 and T4. One binding site binds only T3 and activates the phosphatidylinositol 3-kinase (PI3K) pathway. The other binding site binds both T3 and T4 and activates the ERK1/2 MAP kinase pathway.

## Interactions and regulation (reference wiring, genes placed by orthology)
* Key: -> activation, -| inhibition, => induced expression, =| repressed expression, --- binding, -+- dissociation, ..> indirect effect, -/- lost interaction, ... state change.
* Triiodothyronine -> the complex of ITGB3 + ITGAV
* the complex of ITGB3 + ITGAV -> PLCB4 group (PLCB4, PLCB1, PLCB3, PLCB2, PLCD3, PLCD1, PLCD4, PLCE1, PLCG1, PLCG2, PLCZ1); HRAS/KRAS/NRAS (indirect effect)
* HRAS/KRAS/NRAS -> RAF1
* RAF1 -> MAP2K1/MAP2K2 (phosphorylation)
* MAP2K1/MAP2K2 -> MAPK3/104995620 [ERK] (phosphorylation)
* MAPK3/104995620 [ERK] -> STAT1; TP53; ESR1; THRB (phosphorylation)
* MAPK3/104995620 [ERK] -> ATP1A1 group (ATP1A1, ATP1A2, ATP1A4, ATP1A3, ATP1B1, ATP1B2, ATP1B3, FXYD2, 105005290 [ATP1B])
* PLCB4 group -> D-myo-Inositol 1,4,5-trisphosphate; Diacylglycerol
* Diacylglycerol -> PRKCA/PRKCB/PRKCG
* PRKCA/PRKCB/PRKCG -> MAPK3/104995620 [ERK] (indirect effect)
* PRKCA/PRKCB/PRKCG -> SLC9A1 (phosphorylation)
* 3',5'-Cyclic AMP -> PRKACA/PRKACB
* PRKACA/PRKACB -> MAP2K1/MAP2K2
* the complex of NCOR1 + SIN3A + HDAC1/HDAC2/HDAC3 --- the complex of THRA/THRB + RXRB group (RXRB, RXRG, 104986307 [RXRA], 104988000 [RXRA])
* Triiodothyronine --- THRA/THRB
* Thyroxine -> the complex of ITGB3 + ITGAV
* Calcium cation -> PRKCA/PRKCB/PRKCG
* the complex of KAT2A/KAT2B + NCOA1/NCOA3/104994608 [NCOA2] + EP300/104988985 [EP300] --- the complex of THRA/THRB + RXRB group
* the complex of MED4 group (MED4, MED12L, MED13L, MED13, MED16, MED17, MED24, MED27, MED30, 104987614 [MED12]) + MED1 + MED4 group --- the complex of THRA/THRB + RXRB group
* Triiodothyronine -> the complex of ITGB3 + ITGAV
* the complex of ITGB3 + ITGAV -> SRC
* SRC -> PIK3CD group (PIK3CD, PIK3CA, PIK3CB, PIK3R3, PIK3R1, 104992716 [PIK3R1_2_3]) (phosphorylation)
* PIK3CD group -> ATP1A1 group (indirect effect)
* PIK3CD group -> Phosphatidylinositol-3,4,5-trisphosphate
* PIK3CD group -> THRA
* PIK3CD group => RCAN2; HIF1A (indirect effect)
* Phosphatidylinositol-3,4,5-trisphosphate -> AKT2 group (AKT2, 104986245 [AKT], 104989637 [AKT], 105003597 [AKT])
* AKT2 group -> MDM2; TBC1D4; PFKFB2 (phosphorylation)
* AKT2 group -| GSK3B; 104985533 [TSC2]; BAD; FOXO1; CASP9 (phosphorylation)
* 104985533 [TSC2] -| RHEB
* RHEB -> MTOR
* GSK3B -| CTNNB1 (phosphorylation)
* MDM2 -| TP53
* HIF1A => SLC2A1; PFKL/PFKP/PFKM
* THRB => CCND1; GATA4; RCAN1; HIF1A; MYC; MYH6/MYH7; ATP2A1/ATP2A2/ATP2A3; PLN; WNT4; CTNNB1
* Triiodothyronine --- THRB; THRA
* THRB -> PIK3CD group
* PDPK1 -> AKT2 group
* THRA => MYH6/MYH7; ATP2A1/ATP2A2/ATP2A3; PLN; WNT4; CTNNB1; NOTCH2 group (NOTCH2, NOTCH3, NOTCH4, 105001803 [NOTCH1]); BMP4
* Thyroxine --- THRA
* THRA -> ACTB/ACTG1

## Genes
* WNT4 (104981089): protein Wnt-4 isoform X1 [K00408]
* PFKL (104984928): LOW QUALITY PROTEIN: ATP-dependent 6-phosphofructokinase, liver type [K00850; EC 2.7.1.11]
* PFKP (104986010): LOW QUALITY PROTEIN: ATP-dependent 6-phosphofructokinase, platelet type [K00850; EC 2.7.1.11]
* PFKM (104986825): ATP-dependent 6-phosphofructokinase, muscle type [K00850; EC 2.7.1.11]
* PIK3CD (104996058): phosphatidylinositol 4,5-bisphosphate 3-kinase catalytic subunit delta isoform [K00922; EC 2.7.1.153]
* PIK3CA (104999978): phosphatidylinositol 4,5-bisphosphate 3-kinase catalytic subunit alpha isoform [K00922; EC 2.7.1.153]
* PIK3CB (105001799): phosphatidylinositol 4,5-bisphosphate 3-kinase catalytic subunit beta isoform [K00922; EC 2.7.1.153]
* PLCG1 (104980493): LOW QUALITY PROTEIN: 1-phosphatidylinositol 4,5-bisphosphate phosphodiesterase gamma-1 [K01116; EC 3.1.4.11]
* FXYD2 (104981353): sodium\/potassium-transporting ATPase subunit gamma isoform X1 [K01538]
* ATP1A1 (104981569): sodium/potassium-transporting ATPase subunit alpha-1 [K01539; EC 7.2.2.13]
* ATP1A2 (104993565): sodium/potassium-transporting ATPase subunit alpha-2 [K01539; EC 7.2.2.13]
* ATP1A4 (104993570): sodium/potassium-transporting ATPase subunit alpha-4 [K01539; EC 7.2.2.13]
* ATP1A3 (105005136): sodium/potassium-transporting ATPase subunit alpha-3 [K01539; EC 7.2.2.13]
* ATP1B1 (104986224): sodium/potassium-transporting ATPase subunit beta-1 [K01540]
* ATP1B2 (104990897): sodium/potassium-transporting ATPase subunit beta-2 [K01540]
* ATP1B3 (105001777): sodium/potassium-transporting ATPase subunit beta-3 isoform X1 [K01540]
* 105005290: protein ATP1B4-like isoform X1 [K01540]
* DIO1 (104993760): LOW QUALITY PROTEIN: type I iodothyronine deiodinase [K01562; EC 1.21.99.4]
* CTNNB1 (104985336): catenin beta-1 [K02105]
* BAD (104987190): LOW QUALITY PROTEIN: bcl2-associated agonist of cell death [K02158]
* 105001803: Notch 1 [K02599]
* 104992716: phosphoinositide-3-kinase regulatory subunit alpha/beta/delta [K02649]
* PIK3R3 (104994333): phosphatidylinositol 3-kinase regulatory subunit gamma isoform X1 [K02649]
* PIK3R1 (104998445): phosphatidylinositol 3-kinase regulatory subunit alpha isoform X1 [K02649]
* PRKCA (105000525): protein kinase C alpha type [K02677; EC 2.7.11.13]
* HRAS (105003692): GTPase HRas [K02833]
* GSK3B (104992483): glycogen synthase kinase-3 beta isoform X1 [K03083; EC 2.7.11.26]
* PRKACA (104999887): cAMP-dependent protein kinase catalytic subunit alpha [K04345; EC 2.7.11.11]
* PRKACB (105003252): cAMP-dependent protein kinase catalytic subunit beta isoform X1 [K04345; EC 2.7.11.11]
* RAF1 (105004742): RAF proto-oncogene serine/threonine-protein kinase [K04366; EC 2.7.11.1]
* MAP2K1 (104984678): dual specificity mitogen-activated protein kinase kinase 1 isoform X1 [K04368; EC 2.7.12.2]
* MAP2K2 (104979900): dual specificity mitogen-activated protein kinase kinase 2 [K04369; EC 2.7.12.2]
* MAPK3 (104986748): mitogen-activated protein kinase 3 [K04371; EC 2.7.11.24]
* 104995620: mitogen-activated protein kinase 1 [K04371; EC 2.7.11.24]
* MYC (104991741): myc proto-oncogene protein [K04377]
* CASP9 (104995965): caspase-9 isoform X1 [K04399; EC 3.4.22.62]
* TP53 (104990761): cellular tumor antigen p53 isoform X1 [K04451]
* 104986245: RAC-gamma serine/threonine-protein kinase-like [K04456; EC 2.7.11.1]
* 104989637: RAC-alpha serine/threonine-protein kinase-like [K04456; EC 2.7.11.1]
* AKT2 (104995356): RAC-beta serine/threonine-protein kinase [K04456; EC 2.7.11.1]
* 105003597: RAC-gamma serine/threonine-protein kinase [K04456; EC 2.7.11.1]
* EP300 (104981243): histone acetyltransferase p300 [K04498; EC 2.3.1.48]
* 104988985: CREB-binding protein [K04498; EC 2.3.1.48]
* CCND1 (104987056): G1/S-specific cyclin-D1 [K04503]
* NCOR1 (104990686): nuclear receptor co-repressor 1 [K04650]
* BMP4 (104994225): bone morphogenetic protein 4 [K04662]
* THRA (104990515): thyroid hormone receptor alpha [K05547]
* ACTB (104992781): actin, cytoplasmic 1 [K05692]
* ACTG1 (105000428): LOW QUALITY PROTEIN: actin, cytoplasmic 2 [K05692]
* SRC (104980465): proto-oncogene tyrosine-protein kinase Src [K05704; EC 2.7.10.2]
* SLC9A1 (104981253): sodium/hydrogen exchanger 1 [K05742]
* PLN (105004251): cardiac phospholamban [K05852]
* ATP2A1 (104986612): sarcoplasmic/endoplasmic reticulum calcium ATPase 1 [K05853; EC 7.2.2.10]
* ATP2A2 (104989626): sarcoplasmic/endoplasmic reticulum calcium ATPase 2 isoform X1 [K05853; EC 7.2.2.10]
* ATP2A3 (104994008): LOW QUALITY PROTEIN: sarcoplasmic/endoplasmic reticulum calcium ATPase 3 [K05853; EC 7.2.2.10]
* PLCD3 (104982967): 1-phosphatidylinositol 4,5-bisphosphate phosphodiesterase delta-3 [K05857; EC 3.1.4.11]
* PLCD1 (104985417): 1-phosphatidylinositol 4,5-bisphosphate phosphodiesterase delta-1 [K05857; EC 3.1.4.11]
* PLCD4 (105003772): 1-phosphatidylinositol 4,5-bisphosphate phosphodiesterase delta-4 isoform X1 [K05857; EC 3.1.4.11]
* PLCB4 (104984484): 1-phosphatidylinositol 4,5-bisphosphate phosphodiesterase beta-4 isoform X1 [K05858; EC 3.1.4.11]
* PLCB1 (104984486): 1-phosphatidylinositol 4,5-bisphosphate phosphodiesterase beta-1 [K05858; EC 3.1.4.11]
* PLCB3 (104987189): 1-phosphatidylinositol 4,5-bisphosphate phosphodiesterase beta-3 isoform X1 [K05858; EC 3.1.4.11]
* PLCB2 (104994462): 1-phosphatidylinositol 4,5-bisphosphate phosphodiesterase beta-2 [K05858; EC 3.1.4.11]
* PLCG2 (104996518): 1-phosphatidylinositol 4,5-bisphosphate phosphodiesterase gamma-2 isoform X1 [K05859; EC 3.1.4.11]
* PLCE1 (104990190): 1-phosphatidylinositol 4,5-bisphosphate phosphodiesterase epsilon-1 isoform X1 [K05860; EC 3.1.4.11]
* PLCZ1 (105000192): 1-phosphatidylinositol 4,5-bisphosphate phosphodiesterase zeta-1 [K05861; EC 3.1.4.11]
* KAT2A (104990446): LOW QUALITY PROTEIN: histone acetyltransferase KAT2A [K06062; EC 2.3.1.48]
* KAT2B (105000751): histone acetyltransferase KAT2B [K06062; EC 2.3.1.48]
* HDAC1 (104986379): histone deacetylase 1 [K06067; EC 3.5.1.98]
* HDAC2 (105000631): histone deacetylase 2 [K06067; EC 3.5.1.98]
* PDPK1 (104988870): 3-phosphoinositide-dependent protein kinase 1 isoform X1 [K06276; EC 2.7.11.1]
* ITGAV (105002887): integrin alpha-V isoform X1 [K06487]
* ITGB3 (105000519): integrin beta-3 isoform X1 [K06493]
* MDM2 (104989769): E3 ubiquitin-protein ligase Mdm2 isoform X1 [K06643; EC 2.3.2.27]
* FOXO1 (104985463): forkhead box protein O1 [K07201]
* MTOR (104995846): serine/threonine-protein kinase mTOR [K07203; EC 2.7.11.1]
* 104985533: tuberous sclerosis 2 [K07207]
* RHEB (105001181): GTP-binding protein Rheb [K07208]
* SLC2A1 (105004879): solute carrier family 2, facilitated glucose transporter member 1 isoform X1 [K07299]
* DIO3 (104996948): LOW QUALITY PROTEIN: type III iodothyronine deiodinase [K07754; EC 1.21.99.3]
* KRAS (105000225): GTPase KRas isoform X1 [K07827]
* NRAS (104981582): GTPase NRas [K07828]
* SLC16A10 (105000700): monocarboxylate transporter 10 [K08187]
* HIF1A (104994167): hypoxia-inducible factor 1-alpha isoform X1 [K08268]
* THRB (104993245): thyroid hormone receptor beta [K08362]
* 104986307: retinoid X receptor alpha [K08524]
* 104988000: retinoid X receptor alpha [K08524]
* RXRB (104994893): retinoic acid receptor RXR-beta [K08525]
* RXRG (104997302): retinoic acid receptor RXR-gamma isoform X1 [K08526]
* ESR1 (104989272): estrogen receptor [K08550]
* SLCO1C1 (105000200): solute carrier organic anion transporter family member 1C1 isoform X1 [K08747]
* NCOA1 (104989119): nuclear receptor coactivator 1 [K09101; EC 2.3.1.48]
* GATA4 (104988852): GATA-binding protein 4 [K09183]
* STAT1 (105003595): signal transducer and activator of transcription 1-alpha/beta isoform X1 [K11220]
* 104994608: nuclear receptor coactivator 2 [K11255]
* NCOA3 (104985058): nuclear receptor coactivator 3 [K11256; EC 2.3.1.48]
* HDAC3 (104996236): histone deacetylase 3 [K11404; EC 3.5.1.98]
* SIN3A (104990973): paired amphipathic helix protein Sin3a [K11644]
* MED17 (104999613): mediator of RNA polymerase II transcription subunit 17 [K15133]
* MED30 (105005437): mediator of RNA polymerase II transcription subunit 30 [K15143]
* MED1 (104990542): mediator of RNA polymerase II transcription subunit 1 [K15144]
* MED4 (104984368): mediator of RNA polymerase II transcription subunit 4 [K15146]
* MED16 (104991903): mediator of RNA polymerase II transcription subunit 16 [K15159]
* MED12L (104985296): mediator of RNA polymerase II transcription subunit 12 [K15162]
* 104987614: mediator of RNA polymerase II transcription subunit 12 [K15162]
* MED13L (104980010): mediator of RNA polymerase II transcription subunit 13 [K15164]
* MED13 (105004189): mediator of RNA polymerase II transcription subunit 13 [K15164]
* MED24 (104990518): mediator of RNA polymerase II transcription subunit 24 [K15167]
* MED27 (105000778): mediator of RNA polymerase II transcription subunit 27 [K15170]
* MYH6 (104982011): myosin heavy chain 6/7 [K17751]
* MYH7 (104982092): myosin heavy chain 6/7 [K17751]
* RCAN1 (105004603): calcipressin-1 [K17901]
* TBC1D4 (104988366): TBC1 domain family member 4 [K17902]
* RCAN2 (105005182): calcipressin-2 [K17903]
* DIO2 (104991799): LOW QUALITY PROTEIN: type II iodothyronine deiodinase [K17904; EC 1.21.99.4]
* PFKFB2 (104998834): 6-phosphofructo-2-kinase/fructose-2, 6-bisphosphatase 2 isoform X1 [K19029; EC 2.7.1.105, 3.1.3.46]
* PRKCB (104986737): protein kinase C beta type [K19662; EC 2.7.11.13]
* PRKCG (105000236): protein kinase C gamma type [K19663; EC 2.7.11.13]
* NOTCH2 (104983369): Notch 2 [K20994]
* NOTCH3 (104984327): Notch 3 [K20995]
* NOTCH4 (104983974): Notch 4 [K20996]
